Malonyl-CoA biosynthesis in Macaca nemestrina

Class: Lipid metabolism. Proteins placed by automatic annotation (unreviewed entries).

Sub-pathway: malonyl-CoA from acetyl-CoA
Step 1 of 1: acetyl-CoA carboxylase (EC 6.4.1.2). Genes: ENSMNEG00000043362.1 (A0A2K6E1M4), ENSMNEG00000044783.1 (A0A2K6E8E6)
  hydrogencarbonate + acetyl-CoA + ATP = malonyl-CoA + ADP + phosphate + H(+) [RHEA:11308]
